phosphatidylglycerol biosynthesis II (non-plastidic)

Organism: Brassica oleracea var. oleracea
Source: Boleracea_oleraceaCyc enzyme list, placed on PMN pathways by enzyme name (computationally predicted pathway/genome database)

Identifier: PWY4FS-8
Pathway class: Phosphatidylglycerol Biosynthesis
Sub-pathways: CDP-diacylglycerol biosynthesis I
Evidence in the reference record: computational

Summary (from the reference record of this pathway):
The biosynthesis of phosphatidylglycerol occurs at three subcellular locations, chloroplast, mitochondrion and ER. The chloroplastidic pathway (phosphatidylglycerol biosynthesis I (plastidic)) utilizes acyl-ACP as the acyl-donor [PMID 16774646], whereas the non-chloroplastidic pathway (depicted here) uses acyl-CoA as the acyl-donor.

Steps:
[CDP-diacylglycerol biosynthesis I]
1. glycerone phosphate + NAD(P)H + H+ => sn-glycerol 3-phosphate + NAD(P)+ (EC 1.1.1.94; GLYC3PDEHYDROGBIOSYN-RXN)
   no enzyme is linked to this step in the database
2. an acyl-CoA + sn-glycerol 3-phosphate => a 2-lysophosphatidate + coenzyme A (EC 2.3.1.15; RXN-1381)
   enzyme: acyl-CoA:sn-glycerol-3-phosphate 1-O-acyltransferase, encoded by Bo1g006620, Bo5g136580, Bo5g003130, Bo5g048790, Bo9g004410, Bo4g029790, Bo4g187400, Bo5g134980, Bo5g134990, Bo5g007580, Bo9g176560, Bo9g002300, Bo1g141050, Bo5g089440, Bo3g052910, Bo5g001000, Bo8g030160, Bo9g007890
3. an acyl-CoA + a 2-lysophosphatidate => a phosphatidate + coenzyme A (EC 2.3.1.51; RXN-1623)
   enzyme: acyl-CoA:1-acyl-sn-glycerol-3-phosphate 2-O-acyltransferase, encoded by Bo7g114600, Bo7g021440, Bo6g086670, Bo4g111010, Bo1g037600, Bo1g116080, Bo3g175510, Bo6g073060, Bo2g082450, Bo5g082390, Bo3g179740, Bo5g116910, Bo8g092050, Bo7g109360
4. CTP + a phosphatidate + H+ => a CDP-diacylglycerol + diphosphate (EC 2.7.7.41; CDPDIGLYSYN-RXN)
   enzyme: CTP:phosphatidate cytidyltransferase, encoded by Bo8g094360, Bo12827s010, Bo8g094380, Bo4g092980, Bo3g093910, Bo9g028450, Bo3g037590, Bo1g027220, Bo3g134730, Bo8g095330, Bo8g094370, Bo9g037340
5. a CDP-diacylglycerol + sn-glycerol 3-phosphate => CMP + a phosphatidylglycerophosphate + H+ (EC 2.7.8.5; PHOSPHAGLYPSYN-RXN)
   enzyme: phosphatidylglycerophosphate synthase, encoded by Bo3g034240, Bo4g074180, Bo4g117190, Bo4g188060, Bo8g087340, Bo00418s010
6. a phosphatidylglycerophosphate + H2O => a phosphatidylglycerol + phosphate (EC 3.1.3.27; PGPPHOSPHA-RXN)
   enzyme: phosphatidylglycerophosphatase, encoded by Bo6g076110

Genes (51): Bo1g006620, Bo5g136580, Bo5g003130, Bo5g048790, Bo9g004410, Bo4g029790, Bo4g187400, Bo5g134980, Bo5g134990, Bo5g007580, Bo9g176560, Bo9g002300, Bo1g141050, Bo5g089440, Bo3g052910, Bo5g001000, Bo8g030160, Bo9g007890, Bo7g114600, Bo7g021440, Bo6g086670, Bo4g111010, Bo1g037600, Bo1g116080, Bo3g175510, Bo6g073060, Bo2g082450, Bo5g082390, Bo3g179740, Bo5g116910, Bo8g092050, Bo7g109360, Bo8g094360, Bo12827s010, Bo8g094380, Bo4g092980, Bo3g093910, Bo9g028450, Bo3g037590, Bo1g027220, Bo3g134730, Bo8g095330, Bo8g094370, Bo9g037340, Bo3g034240, Bo4g074180, Bo4g117190, Bo4g188060, Bo8g087340, Bo00418s010, Bo6g076110
